A KEGG organism pathway
Organism: Pseudoalteromonas piratica (Prokaryotes > Bacteria > other Gammaproteobacteria > Pseudoalteromonas)
Projected from a reference pathway through KEGG orthologs, so not all of it need apply to this organism.

Reactions:
* 2,5-Dichloro-carboxymethylenebut-2-en-4-olide => 2,5-Dichloro-4-oxohex-2-enedioate. 2,5-Dichloro-carboxymethylenebut-2-en-4-olide + H2O <=> 2,5-Dichloro-4-oxohex-2-enedioate (R06835, EC 3.1.1.45). Catalysed by carboxymethylenebutenolidase: OM33_18110.
* cis-2-Chloro-4-carboxymethylenebut-2-en-1,4-olide => 2-Chloromaleylacetate. cis-2-Chloro-4-carboxymethylenebut-2-en-1,4-olide + H2O <=> 2-Chloromaleylacetate (R05511, EC 3.1.1.45). Catalysed by carboxymethylenebutenolidase: OM33_18110.
* trans-4-Carboxymethylenebut-2-en-4-olide => 2-Maleylacetate. trans-4-Carboxymethylenebut-2-en-4-olide + H2O <=> 2-Maleylacetate (R06838, EC 3.1.1.45). Catalysed by carboxymethylenebutenolidase: OM33_18110.
* cis-4-Carboxymethylenebut-2-en-4-olide => 2-Maleylacetate. cis-4-Carboxymethylenebut-2-en-4-olide + H2O <=> 2-Maleylacetate (R03893, EC 3.1.1.45). Catalysed by carboxymethylenebutenolidase: OM33_18110.
* Protoanemonin => cis-Acetylacrylate. Protoanemonin + H2O <=> cis-Acetylacrylate (R05510, EC 3.1.1.45). Catalysed by carboxymethylenebutenolidase: OM33_18110.
* 2,3,5-Trichlorodienelactone => 2,3,5-Trichloromaleylacetate. 2,3,5-Trichlorodienelactone + H2O <=> 2,3,5-Trichloromaleylacetate (R09136, EC 3.1.1.45). Catalysed by carboxymethylenebutenolidase: OM33_18110.

This pathway is Chlorocyclohexane and chlorobenzene degradation - Pseudoalteromonas piratica.
KEGG pathway pseo00361
Class: Metabolism > Xenobiotics biodegradation and metabolism
